Pathway: Porphyrin metabolism - Methanotorris igneus
KEGG pathway mig00860
Organism: Methanotorris igneus (Prokaryotes > Archaea > Methanobacteriota > Methanotorris)
Derived from the reference map by orthology, which does not show that the pathway is active here.
Only part of this genome's gene assignments is listed here.
Class: Metabolism > Metabolism of cofactors and vitamins

[Reactions]
Cobalt-dihydro-precorrin 6 => Cobalt-precorrin 7. Cobalt-dihydro-precorrin 6 + S-Adenosyl-L-methionine <=> Cobalt-precorrin 7 + S-Adenosyl-L-homocysteine + CO2 (R07774, EC 2.1.1.196). Catalysed by cobalt-precorrin-6B (C15)-methyltransferase: Metig_1024.
Cobalt-precorrin 7 => Cobalt-precorrin 8. Cobalt-precorrin 7 + S-Adenosyl-L-methionine <=> Cobalt-precorrin 8 + S-Adenosyl-L-homocysteine (R07775, EC 2.1.1.289). Catalysed by cobalt-precorrin-7 (C5)-methyltransferase: Metig_0077.
Hydrogenobyrinate a,c diamide => Cob(II)yrinate a,c diamide. Hydrogenobyrinate a,c diamide + Cobalt ion + ATP + H2O <=> Cob(II)yrinate a,c diamide + Orthophosphate + ADP + H+ (R05227, EC 6.6.1.2). Catalysed by cobaltochelatase CobN: Metig_0601.
(S)-4-Amino-5-oxopentanoate => 5-Aminolevulinate. 5-Aminolevulinate <=> (S)-4-Amino-5-oxopentanoate (R02272, EC 5.4.3.8). Catalysed by glutamate-1-semialdehyde 2,1-aminomutase: Metig_1105.
Adenosyl cobyrinate a,c diamide => Adenosyl cobyrinate hexaamide. Adenosyl cobyrinate a,c diamide + 4 L-Glutamine + 4 ATP + 4 H2O <=> Adenosyl cobyrinate hexaamide + 4 L-Glutamate + 4 Orthophosphate + 4 ADP (R05225, EC 6.3.5.10). Catalysed by adenosylcobyric acid synthase: Metig_1438.
Adenosyl cobyrinate hexaamide => Adenosyl cobinamide. ATP + Adenosyl cobyrinate hexaamide + (R)-1-Aminopropan-2-ol <=> ADP + Orthophosphate + Adenosyl cobinamide (R07302, EC 6.3.1.10). Catalysed by adenosylcobinamide-phosphate synthase: Metig_0199.
Adenosyl cobyrinate hexaamide => Adenosyl cobinamide phosphate. Adenosyl cobyrinate hexaamide + D-1-Aminopropan-2-ol O-phosphate + ATP <=> Adenosyl cobinamide phosphate + ADP + Orthophosphate (R06529, EC 6.3.1.10). Catalysed by adenosylcobinamide-phosphate synthase: Metig_0199.
Adenosyl cobinamide phosphate => Adenosine-GDP-cobinamide. Adenosyl cobinamide phosphate + GTP <=> Adenosine-GDP-cobinamide + Diphosphate (R05222, EC 2.7.7.62). Catalysed by adenosylcobinamide-phosphate guanylyltransferase: Metig_0086.
Nickel-sirohydrochlorin a,c-diamide => 15,17(3)-Seco-F430-17(3)-acid. ATP + Nickel-sirohydrochlorin a,c-diamide + 3 Reduced acceptor + H2O <=> ADP + Orthophosphate + 15,17(3)-Seco-F430-17(3)-acid + 3 Acceptor (R11628, EC 6.3.3.7). Catalysed by Ni-sirohydrochlorin a,c-diamide reductive cyclase subunit CfbD: Metig_1723.
15,17(3)-Seco-F430-17(3)-acid => Coenzyme F430. 15,17(3)-Seco-F430-17(3)-acid + ATP <=> Coenzyme F430 + ADP + Orthophosphate (R11629, EC 6.4.1.9). Catalysed by coenzyme F430 synthetase: Metig_0368.
